Pathway: Folate transport and metabolism - Haemophilus haemolyticus
KEGG pathway hhz04981
Organism: Haemophilus haemolyticus (Prokaryotes > Bacteria > other Gammaproteobacteria > Haemophilus)
The steps and any description are KEGG's general ones. This genome's genes are matched to them by orthology.
Class: Organismal Systems > Digestive system

[Genes]
  NCTC10839_00111: 5-formyltetrahydrofolate cyclo-ligase family protein [K01934; EC 6.3.3.2]
  folA (NCTC10839_00129): Dihydrofolate reductase [K00287; EC 1.5.1.3]
  glyA (NCTC10839_00897): Pyridoxal-phosphate-dependent serine hydroxymethyltransferase [K00600; EC 2.1.2.1]
  thyA (NCTC10839_00859): Thymidylate synthase [K00560; EC 2.1.1.45]
  metH (NCTC10839_00235): Methionine synthase [K00548; EC 2.1.1.13]
